Organism: Cannabis sativa
Source: PlantRegMap
Method: promoter scan with the factor's binding motif, no further support

Genes with the motif in their promoter (899):
PK13270.2_2, PK27353.1, PK08360.1, PK14505.1, PK05957.1_4, PK01918.1_2, PK20348.1_3, PK14011.5, PK20996.1_3, PK25803.2, PK10873.1_3, PK23722.1_3, PK03654.1_2, PK07210.3, PK00547.1_3, PK05180.1, PK26140.1_2, PK28467.1, PK04611.1, PK02987.4_9, PK23303.1, PK14326.1_3, PK15642.1_2, PK06071.1, PK03510.1,
PK04702.1_42, PK10239.2_2, PK01812.1_2, PK04701.1, PK18108.1, PK22651.1, PK02364.2_2, PK24282.1_2, PK01970.2_2, PK27965.1_3, PK07041.2, PK24474.2_3, PK02664.2_3, PK09861.1_25, PK02913.1_3, PK05876.2, PK01143.1, PK24861.2, PK05005.1, PK00584.1, PK15337.1_2, PK15807.1_2, PK10070.4, PK10377.3_2, PK19173.3_48,
PK16299.1_323, PK16250.4_18, PK24860.1, PK02647.1, PK18441.1_4, PK17369.1_78, PK09470.1_2, PK01734.2_2, PK02247.2_3, PK21696.1, PK14709.6, PK13526.1, PK24868.1_4, PK16812.1_3, PK10867.1_3, PK26849.1_2, PK25184.1, PK14662.1, PK01165.7, PK29789.1_3, PK01211.2, PK20683.1_3, PK00935.1_3, PK02428.2, PK19970.1,
PK09653.8_2, PK10377.1_2, PK03867.1_2, PK13172.1, PK18038.1_3, PK27293.1, PK15230.1, PK05344.1, PK01803.1, PK18830.1, PK03944.1_4, PK02703.1_2, PK09338.2_2, PK28019.1, PK06081.1_4, PK12194.1_2, PK21180.1_2, PK14548.1_38, PK01238.1_2, PK02913.3_2, PK07287.1_2, PK24861.2_2, PK10981.1, PK12669.1, PK22660.2,
PK03586.3, PK26200.1_2, PK13073.1, PK24149.1_3, PK18018.1_2, PK07412.1_2, PK12807.1_3, PK18691.1, PK15915.1, PK20526.1_2, PK12834.1_8, PK15495.2_5, PK17154.1_3, PK20685.1_2, PK02247.3_4, PK20665.1, PK12669.1_2, PK14091.1_2, PK19941.1, PK11357.1_5, PK02415.1, PK02428.1_2, PK12013.1, PK08400.1_3, PK18027.1_5,
PK00184.2_3, PK22787.1_2, PK02913.3, PK27150.1_2, PK18002.1, PK23722.1_2, PK10009.1, PK19132.1, PK05831.1, PK02601.1_2, PK00338.1, PK11930.2_2, PK14294.1_3, PK11033.1, PK19374.1_2, PK26715.1, PK10377.3_3, PK03867.2, PK21901.1_5, PK10138.1, PK22961.1_3, PK11073.3, PK03403.2, PK11477.1, PK23299.1_24,
PK14091.1_3, PK16886.1_3, PK11033.2, PK14544.1_3, PK12759.1_2, PK20128.2, PK10782.1, PK24959.1_2, PK09754.1, PK13704.2, PK05265.1, PK05810.1, PK10873.1_2, PK20118.2, PK21835.1_3, PK28115.1, PK10377.2_4, PK09999.1_4, PK09072.1, PK24861.1, PK10185.2_2, PK23187.2, PK10370.1_4, PK15185.1_4, PK01057.2,
PK04397.2_2, PK14011.2, PK28373.1_2, PK07590.1, PK02477.1_2, PK01850.1_4, PK13704.4, PK13205.1, PK03477.3_2, PK15785.2, PK03292.1, PK23081.1, PK07141.1, PK09324.1_3, PK21693.1_2, PK01047.2_2, PK25168.1_2, PK14970.1_3, PK23673.1, PK03345.1, PK29864.1_2, PK06707.1_3, PK01668.1_4, PK21677.1_2, PK05788.1_2,
PK24183.1, PK01211.2_2, PK18018.2_2, PK07141.3, PK02380.2, PK16673.1, PK25303.1_11, PK07936.1, PK25121.1_8, PK16299.1_196, PK23253.1_2, PK11930.1_2, PK00268.1_2, PK27364.1, PK10279.1, PK20326.1, PK07201.1, PK07412.1, PK13819.2, PK19708.4, PK21129.1_5, PK19647.1_4, PK05271.2, PK10251.1_4, PK10056.2,
PK01038.7_2, PK27301.1, PK06904.2_2, PK06800.2, PK29838.1_2, PK05957.3_6, PK16090.3, PK23548.1_2, PK20949.1, PK04739.1_2, PK16202.1, PK20581.1, PK01487.1_619, PK07163.1_2, PK21783.1_3, PK12860.1_2, PK29022.1, PK06800.1_2, PK22842.1_2, PK11013.1_9, PK06493.1, PK11357.2_2, PK09612.1_4, PK01057.2_2, PK18158.1_2,
PK05867.1, PK09812.2, PK08453.1_4, PK11501.1_3, PK25377.1, PK21901.1_2, PK13845.1_3, PK27443.1_2, PK19256.1_2, PK13125.1_3, PK06069.2_2, PK15022.2, PK23928.1, PK26187.1, PK15782.1, PK27709.1_6, PK05512.1_2, PK22333.1, PK17369.6_2, PK16495.1_2, PK21534.2_3, PK02681.2, PK10544.1_2, PK26640.1, PK23959.1_2,
PK19238.1_2, PK22020.1_2, PK00729.1, PK06290.2, PK05876.2_2, PK18027.1_4, PK16931.1, PK26104.1, PK22610.1_3, PK05077.1_4, PK03140.2, PK13331.2, PK07483.2, PK05171.1_3, PK10405.2, PK09434.1_3, PK00165.1_2, PK04188.2, PK03428.2_2, PK08880.1_2, PK02834.2_2, PK09432.1, PK20996.2_3, PK15340.1, PK02855.1,
PK11498.2_3, PK21079.1, PK15442.1_3, PK27801.1_2, PK12961.1, PK21415.1, PK21524.1, PK07070.2, PK05002.1, PK25168.1_3, PK25121.1_2, PK01047.2, PK26271.1_2, PK04346.1_2, PK01970.1_54, PK00348.1_4, PK14970.1, PK16547.1, PK26229.1, PK00547.1_5, PK02703.2, PK21200.1, PK20201.1, PK02472.2, PK21314.1_2,
PK15596.1_5, PK15341.3, PK29751.1_4, PK08360.1_3, PK01692.11, PK00833.3, PK03823.1, PK01734.2, PK13482.1_2, PK02418.1_3, PK08922.1, PK01211.1, PK14824.1, PK08233.1, PK21534.2_2, PK02635.1_2, PK01970.2_3, PK01459.1, PK22702.1, PK22831.1_2, PK16860.2, PK19708.5_2, PK08360.2_3, PK15422.1_2, PK00234.3,
PK25215.1, PK15968.1, PK00588.2, PK01970.1_61, PK09653.8, PK12807.1, PK20526.1_3, PK07233.1_2, PK07764.1, PK25857.1_2, PK03654.1, PK05265.2_2, PK07226.1, PK19437.1, PK00997.2_2, PK22183.1, PK25075.2_2, PK22772.1_2, PK29487.1_3, PK10637.1, PK26928.1, PK23928.1_2, PK02220.1_2, PK05131.3, PK09795.1,
PK11586.1, PK21314.1, PK08244.1_2, PK05159.1_2, PK17834.1_2, PK05075.3, PK11429.1, PK05539.1_3, PK19035.1, PK19397.1_3, PK14673.1_3, PK07141.1_2, PK06048.2, PK02703.1_3, PK05935.1_2, PK27628.1, PK19853.1, PK15092.7, PK00569.1, PK00912.1_2, PK13472.1, PK04314.2_5, PK13327.1, PK00833.1_3, PK26837.1,
PK03027.1, PK16886.1, PK23537.1_5, PK13218.1, PK01023.14_20, PK02796.2, PK08583.1, PK22536.1_2, PK01256.1, PK00914.2, PK01429.3_2, PK24743.1, PK10924.2, PK26489.1, PK07764.1_2, PK24796.1, PK11013.2_9, PK14365.1, PK15496.1_3, PK16555.1_2, PK00781.2_3, PK16495.1, PK00355.1, PK01841.1, PK17317.1,
PK08880.1, PK28652.1_3, PK16774.1_2, PK15170.2, PK18018.1_3, PK19708.4_2, PK11979.1, PK08140.2_2, PK01197.1_2, PK16421.1_2, PK24426.1_3, PK14615.1_2, PK27967.1, PK03867.1, PK09324.1_2, PK02647.1_4, PK21204.1, PK16365.1, PK05912.1_6, PK00798.3, PK26578.1_4, PK00588.2_2, PK01828.2, PK13376.1_2, PK08880.2,
PK24282.1_4, PK24474.2_2, PK25523.1_4, PK24743.1_2, PK04759.2_2, PK17302.1, PK04935.1, PK08880.2_4, PK13985.2_2, PK29022.1_2, PK04397.2, PK01622.1, PK21818.1_5, PK11345.1, PK16812.1, PK25725.1, PK09619.1_2, PK02769.1, PK14911.4_3, PK07210.5, PK29646.1, PK20723.1, PK20974.1, PK05970.1_2, PK29864.1,
PK02355.1, PK14029.2_2, PK10586.1_2, PK24921.1, PK10586.1_6, PK25121.1_7, PK28165.1_2, PK24861.1_2, PK23620.1_2, PK22231.1_2, PK17117.1, PK07941.1_3, PK29536.1, PK02677.2_239, PK25131.1_2, PK28062.1, PK01235.1, PK11357.2_4, PK20208.2, PK06108.1_2, PK27443.1_3, PK09925.1, PK27306.1, PK09859.2, PK12363.1,
PK05808.1_4, PK10773.3_2, PK01917.1, PK13690.1, PK25982.1, PK09932.2, PK28858.1, PK28264.1, PK04986.1_4, PK26765.1, PK26138.1_2, PK02647.1_3, PK02703.2_2, PK03718.1, PK18441.1, PK01429.1_4, PK01812.1_3, PK17739.1_2, PK23602.1_2, PK13778.1, PK06338.1, PK19035.1_5, PK18756.1, PK13056.2_2, PK02677.2_219,
PK09051.1_4, PK11357.1_2, PK10896.1_3, PK00260.1_134, PK02913.1_2, PK01508.1, PK22202.1, PK04314.1_6, PK28373.1, PK24483.1_2, PK26613.1, PK03811.1_5, PK17816.1, PK01024.1_2, PK00186.3_2, PK06898.1_3, PK22020.1, PK08776.1, PK10773.3, PK08360.2, PK02796.2_2, PK15891.1, PK06290.1_2, PK05265.2, PK10181.1,
PK25121.1, PK10251.1_6, PK03848.3, PK25256.1, PK12326.3, PK08413.1_3, PK23050.1, PK11572.1, PK00300.1_5, PK09692.2, PK05998.1, PK23396.1, PK24868.1_2, PK08000.1, PK12129.2_2, PK18551.1, PK00755.1, PK24127.1, PK03345.2, PK26873.1_7, PK25845.1_2, PK01380.1, PK23669.1, PK26126.1, PK17627.1,
PK02913.2_2, PK27757.1_2, PK05131.1_2, PK27543.1, PK21336.1_6, PK14326.1, PK10185.2_3, PK19125.1, PK00781.2_2, PK00584.2, PK27967.1_2, PK27878.2, PK14144.1, PK20949.3, PK18018.2_3, PK05075.2, PK19810.1, PK00435.1, PK09826.2, PK29855.1_2, PK11572.1_2, PK19991.2, PK07588.1, PK25121.1_6, PK24150.1_2,
PK09434.1_2, PK16577.1, PK20118.2_2, PK09470.1, PK00164.1, PK02129.3_2, PK16234.1, PK28858.1_2, PK04844.2, PK27878.2_2, PK21696.1_2, PK21975.1, PK12124.1, PK01487.1_843, PK16460.1, PK29135.1, PK02382.1_2, PK11281.3_2, PK07287.1, PK15950.1, PK24168.1, PK19256.1, PK08552.2, PK06217.1_2, PK04754.1,
PK13971.1_2, PK02429.1, PK09072.1_2, PK02535.4, PK08880.1_4, PK12363.1_2, PK21843.1_3, PK14091.1_4, PK18915.1_4, PK02382.1, PK13094.1_2, PK15976.1_2, PK23745.1_3, PK07590.2, PK05816.2, PK04739.1, PK10111.1, PK01047.1_4, PK01958.6, PK04823.1_3, PK25121.1_3, PK21901.1_4, PK05875.1, PK20685.1, PK20128.2_2,
PK12748.1, PK20360.1, PK05512.1_3, PK25464.1, PK15519.1, PK10377.1_3, PK17014.1_2, PK28949.1, PK12657.1_4, PK04320.1, PK15976.1, PK27917.1, PK18006.1_2, PK07849.1, PK06981.1_2, PK25131.1, PK23396.1_2, PK05788.1_3, PK00733.1, PK06069.1, PK25171.1_5, PK14221.1_9, PK23081.2, PK06981.1, PK11394.1,
PK09619.1, PK24959.1_3, PK14736.1_2, PK05935.1, PK02647.2, PK06108.1_3, PK08244.1, PK05759.1, PK13331.1_2, PK12422.1_2, PK23963.13_2, PK03715.1_2, PK19995.1, PK00362.1, PK12404.1_6, PK03718.2, PK18739.1_2, PK18846.1, PK10740.1, PK02913.1, PK13257.2, PK05438.1, PK00256.5, PK07941.1_2, PK27768.1,
PK00228.6, PK01395.1, PK04013.1, PK27768.1_2, PK05265.1_2, PK00913.1, PK01211.1_2, PK04346.1, PK14326.2_2, PK15782.1_2, PK26088.1_2, PK21200.2, PK25663.1_2, PK13897.1_3, PK13985.3, PK19630.1, PK06327.1, PK03778.4, PK19833.1_2, PK12807.1_2, PK13056.1_3, PK22610.2, PK08654.1_4, PK01918.2, PK24483.1,
PK20042.1_2, PK26088.1, PK09841.1_2, PK23786.1_2, PK08360.2_2, PK18915.1_24, PK28418.1_90, PK03079.1_2, PK28990.1, PK16554.1_2, PK09456.1_2, PK18018.6, PK26286.1_3, PK23620.1, PK28165.1, PK23089.1, PK25075.3_4, PK02355.1_2, PK05547.2, PK21275.1, PK07258.1, PK18131.1_2, PK21079.1_2, PK07163.1, PK23139.1,
PK27344.1_2, PK12189.1, PK12814.1_5, PK26886.1, PK24474.1_2, PK29646.1_2, PK04563.1, PK03796.2_3, PK10702.2, PK14407.1, PK01801.1, PK21129.1_3, PK29094.1_2, PK03791.1, PK29751.1_2, PK18006.1, PK20890.1, PK14029.1_5, PK26271.1, PK11586.1_2, PK28949.1_2, PK09009.1_3, PK10370.1_3, PK00733.1_2, PK09202.1_5,
PK27353.2, PK01622.1_3, PK19048.1, PK08880.2_2, PK22430.1, PK00348.1_5, PK02647.2_2, PK04314.1_5, PK02677.2_160, PK05131.1, PK16732.1, PK14676.1_2, PK00198.1, PK13125.1_2, PK01622.1_2, PK02664.2_2, PK14126.1, PK05075.1, PK02710.1, PK07247.1, PK10701.2_2, PK00755.1_2, PK13985.2, PK20208.2_2, PK08909.1_3,
PK00372.2, PK06722.1, PK03303.3, PK13345.1, PK25005.1, PK19208.1, PK04267.1, PK20475.1, PK25171.1_2, PK04986.1_3, PK14075.2, PK02913.2, PK16886.2, PK13187.1, PK04935.2, PK08360.1_2, PK18131.2_2, PK24474.1_4, PK06217.1, PK01748.1, PK17832.1_4, PK14075.1, PK19708.5, PK04855.1, PK17592.2,
PK07070.1, PK15474.1_2, PK21843.1_4, PK27849.1_3, PK24743.1_3, PK14911.4_2, PK05539.1_2, PK17223.2, PK02419.3_4, PK24187.2, PK02419.3_3, PK03084.1, PK23548.1, PK29250.1_2, PK06779.2_2, PK00338.1_3, PK01852.1, PK16280.1, PK01958.6_2, PK16299.1_299, PK13985.3_2, PK22231.1, PK10603.1, PK09436.1, PK19147.1,
PK28297.1_2, PK07424.1_2, PK10896.1_2, PK19466.3, PK11033.1_2, PK09841.2, PK19016.1_2, PK06069.2, PK25121.1_4, PK10239.1_4, PK26140.1, PK05131.3_2, PK02677.1_184, PK12129.1_2, PK05272.1_6, PK24921.2, PK11033.2_2, PK13257.1, PK10188.1_2, PK19208.2, PK09841.3, PK11412.1, PK06898.1_2, PK16274.1, PK21818.2_2,
PK23089.1_3, PK01721.3, PK18830.1_2, PK15598.1, PK04166.1, PK24084.1, PK12344.2, PK01518.1, PK08654.1_2, PK23708.1, PK08366.1, PK10377.2_3, PK25005.1_2, PK08140.1, PK23299.1_25, PK17451.1, PK18224.1_2, PK22660.1_2, PK07767.2_2, PK05901.1_3, PK07141.3_2, PK16090.1_3, PK00569.1_2, PK10712.6_3

Regulon: PK05432.1 targets
